Organism: Sphingobium boeckii. Proteins placed by automatic annotation (unreviewed entries).

Sub-pathway: L-homocysteine from S-adenosyl-L-homocysteine
Step 1 of 1: adenosylhomocysteinase (EC 3.13.2.1). Genes: ahcY (FHS49_003228, A0A7W9EGK6)
  S-adenosyl-L-homocysteine + H2O = L-homocysteine + adenosine [RHEA:21708]

Pathway: L-homocysteine biosynthesis (amino-acid biosynthesis) in Sphingobium boeckii.
